Organism: Fragaria vesca
Source: MapMan bin assignment (PLAZA 5.0)

Lipid transporter (2):
FvH4_5g17530, FvH4_5g29080

Phosphate transporter (1):
FvH4_7g30950

MapMan bin: External stimuli response > symbiont > solute transport
Identifier: 26.10.4
Parent bin: External stimuli response > symbiont
Child terms with annotated genes: External stimuli response > symbiont > solute transport > lipid transporter (STR) (2); External stimuli response > symbiont > solute transport > phosphate transporter (PT4) (1)
